Protoheme biosynthesis in Zalophus californianus

Class: Porphyrin-containing compound metabolism. Proteins placed by automatic annotation (unreviewed entries).

Sub-pathway: protoheme from protoporphyrin-IX
Step 1 of 1: protoporphyrin ferrochelatase (EC 4.98.1.1). Genes: FECH (A0A6J2BKR3)
  heme b + 2 H(+) = protoporphyrin IX + Fe(2+) [RHEA:22584]
